One subsystem of mmsyn_V5_bmb_sw_exnh3_13 (SystemsBioinformatics/ecmtool), a genome-scale metabolic model of synthetic bacterium JCVI-Syn3A: 5 reactions and 3 genes.
The model file names no subsystems; reactions are grouped by the subsystem or pathway that their identifiers have in BiGG, VMH, KEGG or MetaCyc, so a group may be only a fragment of its pathway.

- D-Erythrose 4-phosphate + D-Fructose 6-phosphate → Glyceraldehyde 3-phosphate + Sedoheptulose 7-phosphate in the cytosol. Transaldolase (EC 2.2.1.2), no gene assigned.
- Glyceraldehyde 3-phosphate + Sedoheptulose 7-phosphate → D-ribose 5-phosphate + D-Xylulose 5-phosphate in the cytosol. Transketolase (EC 2.2.1.1), encoded by MMSYN1_0316.
- D-Xylulose 5-phosphate → D-Ribulose 5-phosphate in the cytosol. Ribulose 5-phosphate 3-epimerase (EC 5.1.3.1), encoded by MMSYN1_0262.
- D-Ribulose 5-phosphate → D-ribose 5-phosphate in the cytosol. Ribose-5-phosphate isomerase (EC 5.3.1.6), encoded by MMSYN1_0800.
- D-Fructose 6-phosphate + Glyceraldehyde 3-phosphate → D-Erythrose 4-phosphate + D-Xylulose 5-phosphate in the cytosol. Transketolase (EC 2.2.1.1), encoded by MMSYN1_0316.

Genes: MMSYN1_0316, MMSYN1_0262, MMSYN1_0800

Subsystem: Pentose phosphate pathway